Organism: Amphritea opalescens. Proteins placed by automatic annotation (unreviewed entries).

Sub-pathway: prephenate from chorismate
Step 1 of 1: chorismate mutase (EC 5.4.99.5); prephenate dehydratase (EC 4.2.1.51). Genes: pheA (EH243_13855, A0A430KNV4)
  chorismate = prephenate [RHEA:13897]
  prephenate + H(+) = 3-phenylpyruvate + CO2 + H2O [RHEA:21648]

Pathway: prephenate biosynthesis (metabolic intermediate biosynthesis) in Amphritea opalescens.
